Clusters of the STRING functional association network
Organism: Bacillus anthracis str. 'Ames Ancestor'

Mixed, incl. ABC-2 family transporter protein, and Helix_turn_helix gluconate operon transcriptional repressor: GBAA_RS10615, GBAA_RS10620, GBAA_RS10625, GBAA_RS14950, GBAA_RS14955, GBAA_RS14960, GBAA_RS14965, GBAA_3050, GBAA_RS21605, GBAA_RS21610, GBAA_RS21620
Mixed, incl. YfzA-like protein, and ABC-2 family transporter protein: GBAA_RS14950, GBAA_RS14955, GBAA_RS14960, GBAA_RS14965, GBAA_3050
RsgA GTPase domain, and Alkaline phosphatase: rsgA, GBAA_RS13395, GBAA_RS14745, GBAA_RS19420, rsgA-2, GBAA_RS22240
Mixed, incl. GNAT acetyltransferase YdfB-like, and Cupin domain: GBAA_RS23630, GBAA_RS23635, GBAA_RS23640, GBAA_RS23645, GBAA_RS23650
Mostly uncharacterized, incl. Collagenase, and Alpha/Beta hydrolase fold: rex, ytaF, GBAA_RS32090, colA, GBAA_RS05065, GBAA_RS05160, GBAA_RS08765, GBAA_RS08770, GBAA_RS08775, GBAA_RS08780, GBAA_RS08790, GBAA_RS08795, GBAA_RS08800, GBAA_RS09325, GBAA_RS09335, GBAA_RS09340, mtaD, GBAA_RS09845, GBAA_RS11905, GBAA_RS11910, GBAA_RS12710, GBAA_RS12715, GBAA_RS12765, GBAA_RS12960, GBAA_RS12965, GBAA_RS13125, GBAA_RS13130, GBAA_RS13135, GBAA_RS15045, GBAA_RS15050, GBAA_RS15055, GBAA_RS15060, GBAA_RS15070, GBAA_RS15075, GBAA_RS15080, GBAA_RS15085, GBAA_RS15220, GBAA_RS15225, GBAA_3122, GBAA_RS15305, GBAA_RS15310, GBAA_RS16270, GBAA_RS16275, GBAA_3347, GBAA_RS16315, GBAA_RS16320, GBAA_RS16325, GBAA_RS16330, alo, GBAA_RS16990, GBAA_RS22950, nrdR
Mostly uncharacterized, incl. Collagenase, and Alpha/Beta hydrolase fold: ytaF, GBAA_RS32090, colA, GBAA_RS05065, GBAA_RS05160, GBAA_RS08765, GBAA_RS08770, GBAA_RS08775, GBAA_RS08780, GBAA_RS08790, GBAA_RS08795, GBAA_RS08800, GBAA_RS09325, GBAA_RS09335, GBAA_RS09340, mtaD, GBAA_RS09845, GBAA_RS11905, GBAA_RS11910, GBAA_RS12710, GBAA_RS12715, GBAA_RS12765, GBAA_RS13125, GBAA_RS13130, GBAA_RS13135, GBAA_RS15045, GBAA_RS15050, GBAA_RS15055, GBAA_RS15060, GBAA_RS15070, GBAA_RS15075, GBAA_RS15080, GBAA_RS15085, GBAA_3122, GBAA_RS15305, GBAA_RS15310, GBAA_RS16270, GBAA_RS16275, GBAA_3347, GBAA_RS16315, GBAA_RS16320, GBAA_RS16325, GBAA_RS16330, alo
Mostly uncharacterized, incl. Collagenase, and Alpha/Beta hydrolase fold: ytaF, GBAA_RS32090, colA, GBAA_RS05065, GBAA_RS05160, GBAA_RS08795, GBAA_RS08800, GBAA_RS09325, GBAA_RS09335, GBAA_RS09340, mtaD, GBAA_RS09845, GBAA_RS11905, GBAA_RS11910, GBAA_RS12710, GBAA_RS12715, GBAA_RS12765, GBAA_RS13125, GBAA_RS13130, GBAA_RS13135, GBAA_RS15045, GBAA_RS15050, GBAA_RS15055, GBAA_RS15060, GBAA_RS15070, GBAA_RS15075, GBAA_RS15080, GBAA_RS15085, GBAA_3122, GBAA_RS15305, GBAA_RS15310, GBAA_RS16270, GBAA_RS16275, GBAA_3347, GBAA_RS16315, GBAA_RS16320, GBAA_RS16325, GBAA_RS16330, alo
Mixed, incl. Collagenase, and Alpha/Beta hydrolase fold: ytaF, GBAA_RS32090, colA, GBAA_RS05065, GBAA_RS05160, GBAA_RS08795, GBAA_RS08800, GBAA_RS09845, GBAA_RS12710, GBAA_RS12715, GBAA_RS15045, GBAA_RS15050, GBAA_RS15055, GBAA_RS15060, GBAA_RS15070, GBAA_RS15075, GBAA_RS15080, GBAA_RS15085, GBAA_RS16270, GBAA_RS16275, GBAA_3347, GBAA_RS16315, GBAA_RS16320, GBAA_RS16325, GBAA_RS16330, alo
Mixed, incl. Collagenase, and Alcohol binding: ytaF, GBAA_RS32090, colA, GBAA_RS05065, GBAA_RS05160, GBAA_RS08795, GBAA_RS08800, GBAA_RS09845, GBAA_RS12710, GBAA_RS12715, GBAA_3347, GBAA_RS16315, GBAA_RS16320, GBAA_RS16325, GBAA_RS16330, alo
Mixed, incl. Collagenase, and Alcohol binding: colA, GBAA_RS05065, GBAA_RS05160, GBAA_RS09845, GBAA_RS12710, GBAA_RS12715, GBAA_3347, GBAA_RS16315, GBAA_RS16320, GBAA_RS16325, GBAA_RS16330, alo
Mixed, incl. Collagenase, and Alcohol binding: colA, GBAA_RS05065, GBAA_RS05160, GBAA_RS09845, alo
Mixed, incl. Domain of unknown function (DUF4162), and Cardiolipin synthase N-terminal: GBAA_3347, GBAA_RS16315, GBAA_RS16320, GBAA_RS16325, GBAA_RS16330
Mixed, incl. Glyoxalase-like domain, and Calcineurin-like phosphoesterase domain, lpxH-type: GBAA_RS15045, GBAA_RS15050, GBAA_RS15055, GBAA_RS15060, GBAA_RS15070, GBAA_RS15075, GBAA_RS15080, GBAA_RS15085
Mixed, incl. WYL domain, and YqcI/YcgG family: GBAA_RS12765, GBAA_RS13125, GBAA_RS13130, GBAA_RS13135, GBAA_3122, GBAA_RS15305, GBAA_RS15310
Sm domain, and Negative regulation of cellular component organization: hfq1, hflX, cspB2, hfq2, cspD, yugI
Mixed, incl. Cupin 1, and Domain of unknown function DUF3885: GBAA_RS08765, GBAA_RS08770, GBAA_RS08775, GBAA_RS08780, GBAA_RS08790
Mixed, incl. CoA-binding, and DinB-like domain: rex, GBAA_RS15220, GBAA_RS15225, GBAA_RS16990, GBAA_RS22950, nrdR
Mostly uncharacterized, incl. YitH, acetyltransferase (GNAT) domain, and Ubiquitin-activating enzyme: GBAA_RS04240, GBAA_RS04455, GBAA_RS04610, GBAA_RS06490, GBAA_RS06495, GBAA_RS06500, GBAA_1344, GBAA_RS08185, GBAA_RS09225, GBAA_RS09530, GBAA_RS09820, GBAA_RS10340, ytfJ-2, GBAA_RS11240, GBAA_RS11825, GBAA_RS13325, GBAA_RS13690, GBAA_RS13855, GBAA_RS13860, GBAA_RS13865, GBAA_RS13875, GBAA_RS13950, GBAA_RS14250, GBAA_RS14565, GBAA_RS14615, GBAA_RS16255, GBAA_RS17010, GBAA_RS17015, GBAA_RS17020, GBAA_RS17025, GBAA_RS17030, GBAA_3496, GBAA_RS17040, GBAA_3499, GBAA_RS17295, GBAA_RS17955, GBAA_RS17965, GBAA_RS21035, GBAA_RS31945, GBAA_RS22245, GBAA_4765, GBAA_RS23165, GBAA_RS23170, GBAA_RS24480, GBAA_RS27550, GBAA_RS27560
Mostly uncharacterized, incl. YitH, acetyltransferase (GNAT) domain, and Ubiquitin-activating enzyme: GBAA_RS04240, GBAA_RS04455, GBAA_RS04610, GBAA_RS06490, GBAA_RS06495, GBAA_RS06500, GBAA_RS08185, GBAA_RS09225, GBAA_RS09530, GBAA_RS09820, GBAA_RS10340, GBAA_RS11240, GBAA_RS13325, GBAA_RS13690, GBAA_RS13855, GBAA_RS13860, GBAA_RS13865, GBAA_RS13875, GBAA_RS13950, GBAA_RS14250, GBAA_RS14565, GBAA_RS14615, GBAA_RS16255, GBAA_RS17295, GBAA_RS17955, GBAA_RS17965, GBAA_RS21035, GBAA_RS31945, GBAA_RS22245, GBAA_4765, GBAA_RS23165, GBAA_RS23170, GBAA_RS24480, GBAA_RS27550, GBAA_RS27560
Mostly uncharacterized, incl. YitH, acetyltransferase (GNAT) domain, and Ubiquitin-activating enzyme: GBAA_RS04240, GBAA_RS04455, GBAA_RS04610, GBAA_RS06490, GBAA_RS06495, GBAA_RS06500, GBAA_RS08185, GBAA_RS09225, GBAA_RS09530, GBAA_RS09820, GBAA_RS10340, GBAA_RS11240, GBAA_RS13690, GBAA_RS13855, GBAA_RS13860, GBAA_RS13865, GBAA_RS13875, GBAA_RS13950, GBAA_RS14250, GBAA_RS14565, GBAA_RS14615, GBAA_RS16255, GBAA_RS17295, GBAA_RS17955, GBAA_RS17965, GBAA_RS22245, GBAA_RS24480, GBAA_RS27550, GBAA_RS27560
Mixed, incl. YitH, acetyltransferase (GNAT) domain, and Ubiquitin-activating enzyme: GBAA_RS04240, GBAA_RS04610, GBAA_RS06490, GBAA_RS06495, GBAA_RS06500, GBAA_RS08185, GBAA_RS09225, GBAA_RS09820, GBAA_RS10340, GBAA_RS13950, GBAA_RS14250, GBAA_RS14615, GBAA_RS16255, GBAA_RS17295, GBAA_RS17965, GBAA_RS22245, GBAA_RS27560
Mixed, incl. YitH, acetyltransferase (GNAT) domain, and Ubiquitin-activating enzyme: GBAA_RS04240, GBAA_RS04610, GBAA_RS06490, GBAA_RS06495, GBAA_RS06500, GBAA_RS08185, GBAA_RS09820, GBAA_RS13950, GBAA_RS14615, GBAA_RS22245
YitH, acetyltransferase (GNAT) domain, and Ubiquitin-activating enzyme: GBAA_RS06490, GBAA_RS06495, GBAA_RS06500, GBAA_RS08185, GBAA_RS22245
Mixed, incl. MFS/sugar transport protein, and Domain of unknown function DUF4822: GBAA_RS09225, GBAA_RS10340, GBAA_RS14250, GBAA_RS16255, GBAA_RS17295, GBAA_RS17965, GBAA_RS27560
Mixed, incl. Gated channel activity, and Putative zincin peptidase: GBAA_RS04455, GBAA_RS09530, GBAA_RS11240, GBAA_RS13690, GBAA_RS13855, GBAA_RS13860, GBAA_RS13865, GBAA_RS13875, GBAA_RS14565, GBAA_RS17955, GBAA_RS24480, GBAA_RS27550
Gated channel activity, and Putative zincin peptidase: GBAA_RS04455, GBAA_RS09530, GBAA_RS11240, GBAA_RS24480, GBAA_RS27550
Mostly uncharacterized, incl. Sporulation protein YtfJ (Spore_YtfJ), and ABC-2 transporter: GBAA_1344, ytfJ-2, GBAA_RS11825, GBAA_RS17010, GBAA_RS17015, GBAA_RS17020, GBAA_RS17025, GBAA_RS17030, GBAA_3496, GBAA_RS17040, GBAA_3499
Mixed, incl. ABC-2 transporter, and Thiosulfate transport: GBAA_RS17010, GBAA_RS17015, GBAA_RS17020, GBAA_RS17025, GBAA_RS17030
Mixed, incl. Tetratricopeptide-like helical domain superfamily, and Dienelactone hydrolase: GBAA_RS08700, GBAA_RS08705, GBAA_RS08715, GBAA_RS08720, GBAA_RS08725, GBAA_2391, GBAA_RS11855, GBAA_RS11860, GBAA_RS12740, GBAA_RS12745, GBAA_RS12750, GBAA_RS32260
Mixed, incl. Peptidase S33, and Transmembrane secretion effector: GBAA_2391, GBAA_RS11855, GBAA_RS11860, GBAA_RS12740, GBAA_RS12745, GBAA_RS12750, GBAA_RS32260
Mixed, incl. Dienelactone hydrolase, and Heme oxygenase (decyclizing) activity: GBAA_RS08700, GBAA_RS08705, GBAA_RS08715, GBAA_RS08720, GBAA_RS08725
Mixed, incl. Band 7 domain, and NfeD-like, C-terminal domain: GBAA_RS01705, GBAA_RS01710, GBAA_RS03080, GBAA_RS03085, GBAA_RS09350, GBAA_1867, GBAA_RS09885, namA, ogt1, GBAA_RS10180, fosB1, GBAA_RS10195, GBAA_RS10200, GBAA_RS10345, GBAA_RS10350, GBAA_RS17255, GBAA_RS17260, GBAA_RS20125
Mixed, incl. Detoxification, and DNA dealkylation: namA, ogt1, GBAA_RS10180, fosB1, GBAA_RS10195, GBAA_RS10200
Mixed, incl. Protein folding, and Protein catabolic process: ctsR, GBAA_RS00465, mcsB, clpC, radA, disA, GBAA_RS00490, groES, groL, clpB, nheA, nheB, GBAA_RS11175, GBAA_RS13515, GBAA_RS15655, GBAA_RS15660, hscC, clpP, hslU, hslV, xerC, gid, dnaJ, dnaK, grpE, hrcA, engB, loN, lonB, clpX, GBAA_RS24500, clpP2
NfeD-like, C-terminal domain, and Band 7 domain: GBAA_RS03080, GBAA_RS03085, GBAA_RS09885, GBAA_RS10345, GBAA_RS10350
Protein folding, and Proteolysis involved in protein catabolic process: groES, groL, clpB, nheA, nheB, GBAA_RS11175, GBAA_RS13515, GBAA_RS15655, GBAA_RS15660, hscC, clpP, hslU, hslV, xerC, gid, dnaJ, dnaK, grpE, hrcA, clpX, GBAA_RS24500, clpP2
Mostly uncharacterized, incl. Haloacid dehalogenase-like hydrolase, and Zinc-binding dehydrogenase: GBAA_RS01010, GBAA_RS01015, GBAA_RS01020, GBAA_RS01025, GBAA_RS01030, GBAA_RS01035, GBAA_RS01040, GBAA_RS01890, GBAA_RS01895, GBAA_RS01900, nhaC1, amhX, GBAA_RS01915, GBAA_RS05305, GBAA_RS05310, GBAA_RS05315, GBAA_RS05320, GBAA_RS16530, GBAA_RS16535, GBAA_RS16540, GBAA_RS16890, GBAA_RS16895, GBAA_RS16900, GBAA_RS16905, GBAA_RS21480, GBAA_RS21485, GBAA_RS21520, GBAA_RS27555
Mixed, incl. Haloacid dehalogenase-like hydrolase, and Dipeptide epimerase: GBAA_RS01890, GBAA_RS01895, GBAA_RS01900, nhaC1, amhX, GBAA_RS01915, GBAA_RS16530, GBAA_RS16535, GBAA_RS16540, GBAA_RS21480, GBAA_RS21485, GBAA_RS21520, GBAA_RS27555
Mixed, incl. Dipeptide epimerase, and Na+/H+ antiporter NhaC: GBAA_RS01890, GBAA_RS01895, GBAA_RS01900, nhaC1, amhX, GBAA_RS01915
HAD-superfamily hydrolase, subfamily IA, YjjG/PynA, and Domain of unknown function DUF1648: GBAA_RS16530, GBAA_RS16535, GBAA_RS16540, GBAA_RS21520, GBAA_RS27555
